Organism: Cognaticolwellia beringensis. Proteins placed by automatic annotation (unreviewed entries).

Sub-pathway: S-methyl-5-thio-alpha-D-ribose 1-phosphate from S-methyl-5'-thioadenosine (hydrolase route)
Step 1 of 2: adenosylhomocysteine nucleosidase (EC 3.2.2.9); methylthioadenosine nucleosidase (EC 3.2.2.16). Genes: mtnN (B5D82_06755, A0A222G6E3)
  S-methyl-5'-thioadenosine + H2O = 5-(methylsulfanyl)-D-ribose + adenine [RHEA:13617]
  S-adenosyl-L-homocysteine + H2O = S-(5-deoxy-D-ribos-5-yl)-L-homocysteine + adenine [RHEA:17805]
  5'-deoxyadenosine + H2O = 5-deoxy-D-ribose + adenine [RHEA:29859]

Pathway: L-methionine biosynthesis via salvage pathway (amino-acid biosynthesis) in Cognaticolwellia beringensis.
